One subsystem of EMBL GEMs Acinetobacter larvae BRTC 1, a genome-scale metabolic model of Acinetobacter larvae BRTC 1: 4 reactions and 2 genes.
The model file names no subsystems; reactions are grouped by the subsystem or pathway that their identifiers have in BiGG, VMH, KEGG or MetaCyc, so a group may be only a fragment of its pathway.

1. Palmitoyl CoA desaturase  n C160CoA   n C161CoA, EC 1.14.19.1
   H+ + Nicotinamide adenine dinucleotide phosphate - reduced + O2 + Palmitoyl-CoA (n-C16:0CoA) → 2 H2O + Hexadecenoyl-CoA (n-C16:1CoA) + Nicotinamide adenine dinucleotide phosphate  (cytosol)
   Genes: WP_067552622.1 or WP_067556504.1

2. Stearoyl CoA desaturase  n C180CoA   n C181CoA, EC 1.14.19.1
   H+ + Nicotinamide adenine dinucleotide phosphate - reduced + O2 + Stearoyl-CoA (n-C18:0CoA) → 2 H2O + Nicotinamide adenine dinucleotide phosphate + Octadecenoyl-CoA (n-C18:1CoA)  (cytosol)
   Genes: WP_067552622.1

3. FAO10
   ATP + 9 Coenzyme A + 7 Flavin adenine dinucleotide oxidized + 8 H2O + 8 Nicotinamide adenine dinucleotide + Octadecenoate (n-C18:1) → 9 Acetyl-CoA + AMP + 7 Flavin adenine dinucleotide reduced + 8 H+ + 8 Nicotinamide adenine dinucleotide - reduced + Diphosphate  (cytosol)

4. PLCD
   H2O + Phosphatidyl 1D myo inositol → 1,2-Diacyl-sn-glycerol (dihexadecanoyl, n-C16:0) + H+ + 1D-myo-Inositol 1-phosphate  (cytosol)

Genes: WP_067552622.1, WP_067556504.1

Subsystem: Fatty Acid Metabolism